Lipopolysaccharide biosynthesis in Endozoicomonas montiporae

Class: Bacterial outer membrane biogenesis. Proteins placed by automatic annotation (unreviewed entries).

Member: 3-deoxy-8-phosphooctulonate synthase (EC 2.5.1.55). Genes: kdsA (GZ77_04965, A0A081NBP5)
  D-arabinose 5-phosphate + phosphoenolpyruvate + H2O = 3-deoxy-alpha-D-manno-2-octulosonate-8-phosphate + phosphate [RHEA:14053]
Member: Kdo2-lipid IVA acyltransferase (EC 2.3.1.241). Genes: lpxL (GZ77_07895, A0A081N794)
  an alpha-Kdo-(2->4)-alpha-Kdo-(2->6)-lipid IVA + a fatty acyl-[ACP] = an alpha-Kdo-(2->4)-alpha-Kdo-(2->6)-(acyl)-lipid IVA + holo-[ACP] [RHEA:69396]
